Glyoxylate and dicarboxylate metabolism in Novispirillum itersonii subsp itersonii ATCC 12639
Subsystem of EMBL GEMs Novispirillum itersonii subsp itersonii ATCC 12639, a genome-scale metabolic model of Novispirillum itersonii subsp itersonii ATCC 12639. It holds 3 reactions and 6 genes.
The model file names no subsystems; reactions are grouped by the subsystem or pathway that their identifiers have in BiGG, VMH, KEGG or MetaCyc, so a group may be only a fragment of its pathway.

- Glycolate + O2 → Glyoxylate + Hydrogen peroxide in the cytosol. Glycolate oxidase (EC 1.1.3.15), encoded by WP_019644272.1 and WP_019644273.1 and WP_019644274.1.
- Glyoxylate + H2O + NAD+ → 2 H+ + NADH + Oxalate in the cytosol. Glyoxylate oxidase, encoded by WP_019643859.1 or WP_019644171.1.
- Glycine + H2O + O2 → Glyoxylate + Hydrogen peroxide + Ammonium in the cytosol. Glycine oxidase (EC 1.4.3.19, 1.4.3.3), encoded by WP_019646906.1.

Genes: WP_019643859.1, WP_019644171.1, WP_019644272.1, WP_019644273.1, WP_019644274.1, WP_019646906.1